Novobiocin biosynthesis - Streptomyces violaceusniger
KEGG pathway svl00401
Organism: Streptomyces violaceusniger (Prokaryotes > Bacteria > Actinomycetota > Streptomyces)
The steps and any description are KEGG's general ones. This genome's genes are matched to them by orthology.
Class: Metabolism > Biosynthesis of other secondary metabolites

Reactions:
L-Tyrosine <=> 3-(4-Hydroxyphenyl)pyruvate. L-Tyrosine + 2-Oxoglutarate <=> 3-(4-Hydroxyphenyl)pyruvate + L-Glutamate (R00734, EC 2.6.1.1, 2.6.1.9). Catalysed by aspartate aminotransferase: Strvi_2533, Strvi_6202, Strvi_0853; histidinol-phosphate aminotransferase: Strvi_4907, Strvi_5135, Strvi_7134, Strvi_9177, Strvi_6945.
Prephenate => 3-(4-Hydroxyphenyl)pyruvate. Prephenate + NAD+ <=> 3-(4-Hydroxyphenyl)pyruvate + CO2 + NADH + H+ (R01728, EC 1.3.1.12). Catalysed by prephenate dehydrogenase: Strvi_6849, Strvi_8791.
